Organism: Saccharopolyspora rhizosphaerae. Proteins placed by automatic annotation (unreviewed entries).

Other members. Genes: EIL87_10795 (A0A3R8Q5J2)

Pathway: alginate biosynthesis (glycan biosynthesis) in Saccharopolyspora rhizosphaerae.
